Organism: Rhodobacter aestuarii. Proteins placed by automatic annotation (unreviewed entries).

Sub-pathway: CDP-diacylglycerol from sn-glycerol 3-phosphate
Step 3 of 3: phosphatidate cytidylyltransferase (EC 2.7.7.41). Genes: SAMN05421580_10580 (A0A1N7M2Y7)
  a 1,2-diacyl-sn-glycero-3-phosphate + CTP + H(+) = a CDP-1,2-diacyl-sn-glycerol + diphosphate [RHEA:16229]

Pathway: CDP-diacylglycerol biosynthesis (phospholipid metabolism) in Rhodobacter aestuarii.
